Organism: Planotetraspora silvatica. Proteins placed by automatic annotation (unreviewed entries).

Sub-pathway: (S)-tetrahydrodipicolinate from L-aspartate
Step 1 of 4: aspartate kinase (EC 2.7.2.4). Genes: Psi02_07030 (A0A8J3UL38)
  L-aspartate + ATP = 4-phospho-L-aspartate + ADP [RHEA:23776]
Step 2 of 4: aspartate-semialdehyde dehydrogenase (EC 1.2.1.11). Genes: asd (Psi02_07020, A0A8J3UEU9)
  L-aspartate 4-semialdehyde + phosphate + NADP(+) = 4-phospho-L-aspartate + NADPH + H(+) [RHEA:24284]
Step 3 of 4: 4-hydroxy-tetrahydrodipicolinate synthase (EC 4.3.3.7). Genes: dapA2 (Psi02_52020, A0A8J3UMQ9), dapA (Psi02_47130, A0A8J3XPC1)
  L-aspartate 4-semialdehyde + pyruvate = (2S,4S)-4-hydroxy-2,3,4,5-tetrahydrodipicolinate + H2O + H(+) [RHEA:34171]

Sub-pathway: LL-2,6-diaminopimelate from (S)-tetrahydrodipicolinate (succinylase route)
Step 1 of 3: 2,3,4,5-tetrahydropyridine-2,6-dicarboxylate N-succinyltransferase (EC 2.3.1.117). Genes: dapD (Psi02_12760, A0A8J3UH54)
  (S)-2,3,4,5-tetrahydrodipicolinate + succinyl-CoA + H2O = (S)-2-succinylamino-6-oxoheptanedioate + CoA [RHEA:17325]
Step 3 of 3: succinyl-diaminopimelate desuccinylase (EC 3.5.1.18). Genes: Psi02_47360 (A0A8J3UR64)
  N-succinyl-(2S,6S)-2,6-diaminopimelate + H2O = (2S,6S)-2,6-diaminopimelate + succinate [RHEA:22608]

Sub-pathway: DL-2,6-diaminopimelate from LL-2,6-diaminopimelate
Step 1 of 1: diaminopimelate epimerase (EC 5.1.1.7). Genes: dapF (Psi02_06240, A0A8J3UGE5)
  (2S,6S)-2,6-diaminopimelate = meso-2,6-diaminopimelate [RHEA:15393]

Sub-pathway: L-lysine from DL-2,6-diaminopimelate
Step 1 of 1: diaminopimelate decarboxylase (EC 4.1.1.20). Genes: lysA_2 (Psi02_23800, A0A8J3UK49), lysA_3 (Psi02_49790, A0A8J3V219)
  meso-2,6-diaminopimelate + H(+) = L-lysine + CO2 [RHEA:15101]

Pathway: L-lysine biosynthesis via DAP pathway (amino-acid biosynthesis) in Planotetraspora silvatica.
